Clostridium ljungdahlii DSM 13528
=================================

Carbohydrate-active enzymes of this genome, by CAZy family (locus or protein name [GenBank protein]).
Taxonomy ID: 748727
Lineage: cellular organisms; Bacteria; Bacillati; Bacillota; Clostridia; Eubacteriales; Clostridiaceae; Clostridium; Clostridium ljungdahlii
Glycoside Hydrolases (GH) in 16 proteins; GlycosylTransferases (GT) in 54 proteins; Carbohydrate Esterases (CE) in 8 proteins; Carbohydrate-Binding Modules (CBM) in 5 proteins

GH18
  CLJU_c18760 [ADK14938.1]
  CLJU_c19860 [ADK15048.1]
GH23
  CLJU_c16810 [ADK14745.1]
  CLJU_c33590 [ADK16404.1]
  CLJU_c37010 [ADK16727.1]
GH25
  CLJU_c30020 [ADK16050.1]
GH28
  CLJU_c29360 [ADK15984.1]
GH51
  CLJU_c01240 [ADK13218.1]
GH73
  CLJU_c01670 [ADK13257.1]
GH113
  CLJU_c18720 (fragment) [ADK14934.1]
GH127
  CLJU_c13520 [ADK14420.1]
GH130
  CLJU_c05880 [ADK13670.1]
GHnc
  CLJU_c00400 [ADK13147.1]
GT1
  CLJU_c29310 [ADK15979.1]
  CLJU_c14090 [ADK14477.1]
GT2
  CLJU_c12280 [ADK14296.1]
  CLJU_c03960 [ADK13478.1]
  CLJU_c04000 [ADK13482.1]
  CLJU_c04450 [ADK13527.1]
  CLJU_c04550 [ADK13537.1]
  CLJU_c05250 [ADK13607.1]
  CLJU_c05300 [ADK13612.1]
  CLJU_c09640 [ADK14032.1]
  CLJU_c09730 [ADK14041.1]
  CLJU_c09940 [ADK14062.1]
  CLJU_c18990 [ADK14961.1]
  CLJU_c21370 [ADK15197.1]
  CLJU_c34150 [ADK16460.1]
  CLJU_c38890 [ADK16914.1]
  CLJU_c05260 (possible fragment) [ADK13608.1]
  CLJU_c09720 [ADK14040.1]
  CLJU_c33520 [ADK16398.1]
GT4
  CLJU_c05220 [ADK13604.1]
  CLJU_c01990 [ADK13289.1]
  CLJU_c02040 [ADK13294.1]
  CLJU_c05290 [ADK13611.1]
  CLJU_c05420 [ADK13624.1]
  CLJU_c06830 [ADK13753.1]
  CLJU_c19690 [ADK15031.1]
  CLJU_c26550 [ADK15713.1]
  CLJU_c34050 [ADK16450.1]
  CLJU_c34160 [ADK16461.1]
  CLJU_c34170 [ADK16462.1]
  CLJU_c05230 [ADK13605.1]
  CLJU_c05430 [ADK13625.1]
  CLJU_c09740 [ADK14042.1]
  CLJU_c19670 [ADK15029.1]
GT26
  CLJU_c34010 [ADK16446.1]
GT28
  CLJU_c02160 [ADK13306.1]
  CLJU_c09330 [ADK14001.1]
  CLJU_c15830 [ADK14647.1]
GT51
  CLJU_c15910 [ADK14655.1]
  CLJU_c15930 [ADK14657.1]
  CLJU_c33940 [ADK16439.1]
GT84+GH189+GH94
  CLJU_c38300 [ADK16855.1]
GT108
  CLJU_c05870 [ADK13669.1]
GT118
  CLJU_c05470 [ADK13629.1]
GT119
  CLJU_c10600 (Ftsw1) [ADK14128.1]
  CLJU_c07290 (RodA) [ADK13799.1]
  CLJU_c17020 (Ftsw2) [ADK14765.1]
  CLJU_c03140 [ADK13398.1]
GT121
  CLJU_c34060 [ADK16451.1]
GT133
  CLJU_c34140 [ADK16459.1]
GTnc
  CLJU_c05270 [ADK13609.1]
  CLJU_c05520 [ADK13634.1]
GTnc+GT2
  CLJU_c18980 [ADK14960.1]
CE4
  CLJU_c01600 [ADK13250.1]
  CLJU_c06180 [ADK13700.1]
  CLJU_c26730 [ADK15731.1]
  CLJU_c28370 [ADK15888.1]
  CLJU_c33990 [ADK16444.1]
  CLJU_c34640 [ADK16505.1]
  CLJU_c38420 [ADK16867.1]
  CLJU_c40160 [ADK17040.1]
CBM50
  CLJU_c06860 [ADK13756.1]
  CLJU_c02080 [ADK13298.1]
  CLJU_c04860 [ADK13568.1]
CBM50+CBM50
  CLJU_c04660 [ADK13548.1]
CBM50+CBM50+GH18
  CLJU_c28080 [ADK15862.1]